Organism: Oryza brachyantha
Source: MapMan bin assignment (PLAZA 5.0)

Genes assigned to this bin (4):
- LOC102709017 (tyrosine--tRNA ligase 1, cytoplasmic-like)
- OB01G26570
- LOC102710421 (tyrosine--tRNA ligase 1, cytoplasmic-like)
- LOC102720622 (tyrosine--tRNA ligase 1, cytoplasmic-like)

MapMan bin: Protein biosynthesis > aminoacyl-tRNA synthetase activities > tyrosine-tRNA ligase
Identifier: 17.2.21
Parent bin: Protein biosynthesis > aminoacyl-tRNA synthetase activities
